Organism: Klenkia marina. Proteins placed by automatic annotation (unreviewed entries).

Sub-pathway: heme O from protoheme
Step 1 of 1: heme o synthase (EC 2.5.1.141). Genes: ctaB (SAMN03159343_3647, A0A1G4YVG7)
  heme b + (2E,6E)-farnesyl diphosphate + H2O = Fe(II)-heme o + diphosphate [RHEA:28070]

Pathway: heme O biosynthesis (porphyrin-containing compound metabolism) in Klenkia marina.
